Tetrahydrofolylpolyglutamate biosynthesis in Torulaspora delbrueckii

Class: Cofactor biosynthesis. Proteins placed by automatic annotation (unreviewed entries).

Member: tetrahydrofolate synthase (EC 6.3.2.17). Genes: TDEL0A06150 (TDEL_0A06150, G8ZMV3)
  (6S)-5,6,7,8-tetrahydrofolyl-(gamma-L-Glu)(n) + L-glutamate + ATP = (6S)-5,6,7,8-tetrahydrofolyl-(gamma-L-Glu)(n+1) + ADP + phosphate + H(+) [RHEA:10580]
Member: dihydrofolate synthase (EC 6.3.2.12). Genes: TDEL0A02110 (TDEL_0A02110, G8ZLP9)
  7,8-dihydropteroate + L-glutamate + ATP = 7,8-dihydrofolate + ADP + phosphate + H(+) [RHEA:23584]
